One subsystem of EMBL GEMs Beggiatoa alba B18LD, a genome-scale metabolic model of Beggiatoa alba B18LD: 6 reactions and 1 gene.
The model file names no subsystems; reactions are grouped by the subsystem or pathway that their identifiers have in BiGG, VMH, KEGG or MetaCyc, so a group may be only a fragment of its pathway.

1. Dehydroshikimate dehydratase, EC 4.2.1.118
   3-Dehydroshikimate => H2O + 3,4-Dihydroxybenzoate  (cytosol)

2. Protocatechuate 3 4 dioxygenase, EC 1.13.11.3
   O2 + 3,4-Dihydroxybenzoate => 2 H+ + Cis,cis-Butadiene-1,2,4-tricarboxylate  (cytosol)

3. MUCCY kt, EC 5.5.1.2
   H+ + Cis,cis-Butadiene-1,2,4-tricarboxylate => 4-Carboxymuconolactone  (cytosol)

4. 4CMLCL kt, EC 4.1.1.44
   H+ + 4-Carboxymuconolactone => CO2 + 5-Oxo-4,5-dihydrofuran-2-acetate  (cytosol)

5. 3-oxoadipate enol-lactone hydrolase, EC 3.1.1.24
   H2O + 5-Oxo-4,5-dihydrofuran-2-acetate => H+ + 3-Oxoadipate  (cytosol)
   Genes: WP_002691143.1

6. 3-oxoadipate CoA-transferase, EC 2.8.3.6
   Succinyl-CoA + 3-Oxoadipate => 3-Oxoadipyl-CoA + Succinate  (cytosol)

Subsystem: Aromatic Compounds Degradation, B Ketoadipate pathway